Exopolysaccharide biosynthesis - Corynebacterium phocae
KEGG pathway cpho00543
Organism: Corynebacterium phocae (Prokaryotes > Bacteria > Actinomycetota > Corynebacterium)
The steps and any description are KEGG's general ones. This genome's genes are matched to them by orthology.
Class: Metabolism > Glycan biosynthesis and metabolism

Extracellular polysaccharides or exopolysaccharides (EPS) are diverse macromolecules synthesized by microorganisms and secreted into the surrounding environment. Major parts of biofilms for bacterial communities are formed by exopolysaccharides, such as colonic acid, alginate, Psl polysaccharide, poly-N-acetyl-glucosamine and vibrio polysaccharide. Other examples of EPSs include amylovoran and stewartan in plant-pathogenic bacteria, as well as industrially used xanthan.

Genes
  CPHO_07535: UDP-phosphate alpha-N-acetylglucosaminyl 1-phosphate transferase [K02851; EC 2.7.8.33, 2.7.8.35]
  CPHO_02625: serine acetyltransferase [K00640; EC 2.3.1.30]
